DTDP-L-rhamnose biosynthesis in Novilysobacter ciconiae

Class: Carbohydrate biosynthesis. Proteins placed by automatic annotation (unreviewed entries).

Member: dTDP-4-dehydrorhamnose reductase (EC 1.1.1.133). Genes: INQ41_12645 (A0A7S6UFN9), rfbD (INQ41_04440, A0A7S6ZSW2)
  dTDP-beta-L-rhamnose + NADP(+) = dTDP-4-dehydro-beta-L-rhamnose + NADPH + H(+) [RHEA:21796]
